Glycine max: enzymatic reactions outside pathways, no EC number

Source: SoyCyc

Reactions:
- 30-oxoobtusifoliol + dioxygen + a reduced [NADPH-hemoprotein reductase] => 4α-methyl-5α-ergosta-8,14,24(28)-trien-3β-ol + formate + H2O + an oxidized [NADPH-hemoprotein reductase] + H+ (RXN-19833)
   enzyme: obtusifoliol 14α-demethylase, encoded by Glyma.16G152200, Glyma.02G070900, Glyma.12G089100, Glyma.12G184700, Glyma.11G183400, Glyma.13G316600
- 30-hydroxyobtusifoliol + dioxygen + a reduced [NADPH-hemoprotein reductase] => 30-oxoobtusifoliol + 2 H2O + an oxidized [NADPH-hemoprotein reductase] (RXN-19832)
   enzyme: obtusifoliol 14α-demethylase, encoded by Glyma.16G152200, Glyma.02G070900, Glyma.12G089100, Glyma.12G184700, Glyma.11G183400, Glyma.13G316600
- obtusifoliol + dioxygen + a reduced [NADPH-hemoprotein reductase] => 30-hydroxyobtusifoliol + H2O + an oxidized [NADPH-hemoprotein reductase] (RXN-19831)
   enzyme: obtusifoliol 14α-demethylase, encoded by Glyma.16G152200, Glyma.02G070900, Glyma.12G089100, Glyma.12G184700, Glyma.11G183400, Glyma.13G316600
